Pathway: Acarbose and validamycin biosynthesis - Flavobacterium psychrophilum CSF259-93
KEGG pathway fpc00525
Organism: Flavobacterium psychrophilum CSF259-93 (Prokaryotes > Bacteria > Bacteroidota > Flavobacterium)
The steps and any description are KEGG's general ones. This genome's genes are matched to them by orthology.
Class: Metabolism > Biosynthesis of other secondary metabolites

## Reactions
  D-Glucose 1-phosphate => dTDP-glucose. dTTP + D-Glucose 1-phosphate <=> Diphosphate + dTDP-glucose (R02328, EC 2.7.7.24). Catalysed by glucose-1-phosphate thymidylyltransferase: FPSM_02583, FPSM_02205.
  dTDP-glucose => dTDP-4-oxo-6-deoxy-D-glucose. dTDP-glucose <=> dTDP-4-oxo-6-deoxy-D-glucose + H2O (R06513, EC 4.2.1.46). Catalysed by dTDP-glucose 4,6-dehydratase: FPSM_02613, FPSM_02206.

## Compounds on the reference map, across all species
D-Glucose 1-phosphate; dTDP-glucose; dTDP-4-amino-4,6-dideoxy-D-glucose; Acarbose; dTDP-4-oxo-6-deoxy-D-glucose; Validamycin A; 2-epi-5-epi-Valiolone; 2-epi-5-epi-Valiolone 7-phosphate; 5-epi-Valiolone 7-phosphate; 5-epi-Valiolone; 2-Keto-5-epi-valiolone; Valienone; Valienone 7-phosphate; Salbostatin; Cetoniacytone A; Validoxylamine A; alpha-D-Sedoheptulopyranose 7-phosphate; Acarbose 7IV-phosphate; 5-epi-Valiolol 7-phosphate; 1-epi-Valienol 7-phosphate; 1,7-Diphospho-1-epi-valienol; NDP-1-epi-valienol 7-phosphate; dTDP-acarviose-7-phosphate; 1-epi-Valienol 1-phosphate; NDP-1-epi-valienol; Salbostatin 6'-phosphate; Validamine 7-phosphate; Validone 7-phosphate; Validoxylamine A 7'-phosphate; 2-Amino-5-epi-valiolone; 2-Aminovalienone; Cetoniacytone B; Validamycin B; Valienol 1-phosphate; GDP-valienol; Valienol 7-phosphate

## Related pathways
  Pentose phosphate pathway; Amino sugar and nucleotide sugar metabolism
